A KEGG organism pathway
Organism: Bacterioplanes sanyensis (Prokaryotes > Bacteria > other Gammaproteobacteria > Bacterioplanes)
Derived from the reference map by orthology, which does not show that the pathway is active here.

[Reactions]
  Malonyl-CoA + Acyl-carrier protein => Malonyl-[acyl-carrier protein]. Malonyl-CoA + Acyl-carrier protein <=> CoA + Malonyl-[acyl-carrier protein] (R01626, EC 2.3.1.39). Catalysed by [acyl-carrier-protein] S-malonyltransferase: fabD (CHH28_14890).
  Apo-[acyl-carrier protein] => Acyl-carrier protein. CoA + Apo-[acyl-carrier protein] <=> Adenosine 3',5'-bisphosphate + Acyl-carrier protein (R01625, EC 2.7.8.7). Catalysed by holo-[acyl-carrier protein] synthase: CHH28_11170.

[Other genes on the map]
  CHH28_14880: acyl carrier protein [K02078]

This pathway is Mycolic acid biosynthesis - Bacterioplanes sanyensis.
KEGG pathway bsan00074
Class: Metabolism > Lipid metabolism
